Glycolysis/gluconeogenesis in Stoquefichus massiliensis AP9
Subsystem of AGORA2 Stoquefichus massiliensis AP9, a genome-scale metabolic model of Stoquefichus massiliensis AP9, version 2.01. It holds 32 reactions and 86 genes.

- H2O + Salicin 6-phosphate -> 2-(Hydroxymethyl)phenol + D-Glucose 6-phosphate in the cytosol. 6-phospho-beta-glucosidase (EC 3.2.1.86), encoded by g.208018.CDS.449 or g.208018.CDS.963 or g.208018.CDS.2540 or g.208018.CDS.2450 or g.208018.CDS.2909 or g.208018.CDS.3102 or g.208018.CDS.1860 or g.208018.CDS.616 or g.208018.CDS.20 or g.208018.CDS.2240 or g.208018.CDS.222 or g.208018.CDS.3389 or g.208018.CDS.35 or g.208018.CDS.533 or g.208018.CDS.3482 or g.208018.CDS.3276 or g.208018.CDS.2105 or g.208018.CDS.2562 or g.208018.CDS.19 or g.208018.CDS.385 or g.208018.CDS.346 or g.208018.CDS.339 or g.208018.CDS.2424 or g.208018.CDS.2772 or g.208018.CDS.3044 or g.208018.CDS.2628 or g.208018.CDS.3136 or g.208018.CDS.483 or g.208018.CDS.561 or g.208018.CDS.196 or g.208018.CDS.1332 or g.208018.CDS.1046 or g.208018.CDS.460 or g.208018.CDS.995 or g.208018.CDS.465 or g.208018.CDS.1217 or g.208018.CDS.2169 or g.208018.CDS.1776 or g.208018.CDS.1704 or g.208018.CDS.3361 or g.208018.CDS.2612 or g.208018.CDS.494 or g.208018.CDS.1879 or g.208018.CDS.1809 or g.208018.CDS.2737 or g.208018.CDS.519 or g.208018.CDS.1551 or g.208018.CDS.2567.
- D-Glucose 6-phosphate <-> beta-D-glucose 6-phosphate in the cytosol. alpha-D-Glucose 6-phosphate ketol-isomerase (EC 5.3.1.9), encoded by g.208018.CDS.772 or g.208018.CDS.1535.
- beta-D-glucose 6-phosphate <-> D-Fructose 6-phosphate in the cytosol. beta-D-Glucose 6-phosphate ketol-isomerase (EC 5.3.1.9), encoded by g.208018.CDS.772 or g.208018.CDS.1535.
- ATP + D-Fructose 6-phosphate -> ADP + D-Fructose 1,6-bisphosphate + H+ in the cytosol. Phosphofructokinase (EC 2.7.1.11), encoded by g.208018.CDS.2197 or g.208018.CDS.1864 or g.208018.CDS.2739 or g.208018.CDS.2937.
- D-Fructose 1,6-bisphosphate <-> Dihydroxyacetone phosphate + Glyceraldehyde 3-phosphate in the cytosol. Fructose-Bisphosphate Aldolase (EC 4.1.2.13), encoded by g.208018.CDS.537.
- Dihydroxyacetone phosphate <-> Glyceraldehyde 3-phosphate in the cytosol. Triose-Phosphate Isomerase (EC 5.3.1.1), encoded by g.208018.CDS.1577.
- Glyceraldehyde 3-phosphate + NAD+ + phosphate <-> 3-Phospho-D-glyceroyl phosphate + H+ + NADH in the cytosol. Glyceraldehyde-3-Phosphate Dehydrogenase (EC 1.2.1.12, 1.2.1.59), encoded by g.208018.CDS.518.
- 3-Phospho-D-glyceroyl phosphate + H2O -> 3-Phospho-D-glycerate + H+ + phosphate in the cytosol. Acylphosphatase (EC 3.6.1.7), encoded by g.208018.CDS.456.
- 3-Phospho-D-glycerate + ATP <-> 3-Phospho-D-glyceroyl phosphate + ADP in the cytosol. Phosphoglycerate Kinase (EC 2.7.2.3), encoded by g.208018.CDS.1024.
- 3-Phospho-D-glyceroyl phosphate <-> 2,3-bisphosphonato-D-glycerate(5-) + H+ in the cytosol. Diphosphoglyceromutase (EC 5.4.2.4), encoded by g.208018.CDS.2546.
- D-Glycerate 2-phosphate <-> 3-Phospho-D-glycerate in the cytosol. Phosphoglycerate Mutase (EC 5.4.2.1, 5.4.2.11, 5.4.2.12), encoded by g.208018.CDS.1293.
- D-Fructose 1,6-bisphosphate + H2O -> D-Fructose 6-phosphate + phosphate in the cytosol. Fructose-Bisphosphatase (EC 3.1.3.11), encoded by g.208018.CDS.440 or (g.208018.CDS.520 or g.208018.CDS.1910 or g.208018.CDS.426 or g.208018.CDS.1816 or g.208018.CDS.3295 or g.208018.CDS.3387).
- D-Glucose 6-phosphate <-> D-Fructose 6-phosphate in the cytosol. Glucose-6-Phosphate Isomerase (EC 5.3.1.9), encoded by g.208018.CDS.772 or g.208018.CDS.1535.
- H2O + Salicin 6-phosphate -> 2-(Hydroxymethyl)phenol + beta-D-glucose 6-phosphate in the cytosol. Salicin 6 phosphate glucohydrolase (EC 3.2.1.86), encoded by (g.208018.CDS.963 or g.208018.CDS.449 or g.208018.CDS.2540 or g.208018.CDS.2909 or g.208018.CDS.2450 or g.208018.CDS.616 or g.208018.CDS.1860 or g.208018.CDS.3102 or g.208018.CDS.20 or g.208018.CDS.2240 or g.208018.CDS.3389 or g.208018.CDS.222 or g.208018.CDS.35 or g.208018.CDS.3482 or g.208018.CDS.533 or g.208018.CDS.3276 or g.208018.CDS.2105 or g.208018.CDS.2562 or g.208018.CDS.19 or g.208018.CDS.339 or g.208018.CDS.385 or g.208018.CDS.346 or g.208018.CDS.2772 or g.208018.CDS.3044 or g.208018.CDS.2424 or g.208018.CDS.561 or g.208018.CDS.2628 or g.208018.CDS.3136 or g.208018.CDS.483 or g.208018.CDS.196 or g.208018.CDS.995 or g.208018.CDS.1332 or g.208018.CDS.460 or g.208018.CDS.1046 or g.208018.CDS.1217 or g.208018.CDS.465 or g.208018.CDS.2169 or g.208018.CDS.1776 or g.208018.CDS.2612 or g.208018.CDS.3361 or g.208018.CDS.1704 or g.208018.CDS.494 or g.208018.CDS.1879 or g.208018.CDS.1809 or g.208018.CDS.519 or g.208018.CDS.2737 or g.208018.CDS.1551 or g.208018.CDS.2567) or (g.208018.CDS.449 or g.208018.CDS.963 or g.208018.CDS.2909 or g.208018.CDS.2450 or g.208018.CDS.2540 or g.208018.CDS.20 or g.208018.CDS.1860 or g.208018.CDS.3102 or g.208018.CDS.616 or g.208018.CDS.2240 or g.208018.CDS.533 or g.208018.CDS.3482 or g.208018.CDS.3389 or g.208018.CDS.222 or g.208018.CDS.35 or g.208018.CDS.19 or g.208018.CDS.2562 or g.208018.CDS.3276 or g.208018.CDS.2105 or g.208018.CDS.2424 or g.208018.CDS.3044 or g.208018.CDS.2772 or g.208018.CDS.346 or g.208018.CDS.385 or g.208018.CDS.339 or g.208018.CDS.196 or g.208018.CDS.2628 or g.208018.CDS.483 or g.208018.CDS.3136 or g.208018.CDS.561 or g.208018.CDS.465 or g.208018.CDS.1217 or g.208018.CDS.1046 or g.208018.CDS.1332 or g.208018.CDS.460 or g.208018.CDS.995 or g.208018.CDS.1776 or g.208018.CDS.2169 or g.208018.CDS.494 or g.208018.CDS.1704 or g.208018.CDS.2612 or g.208018.CDS.3361 or g.208018.CDS.1879 or g.208018.CDS.2737 or g.208018.CDS.519 or g.208018.CDS.1809 or g.208018.CDS.2567 or g.208018.CDS.1551).
- Arbutin 6-phosphate + H2O -> D-Glucose 6-phosphate + Hydroquinone in the cytosol. Arbutin 6-phosphate glucohydrolase (EC 3.2.1.86), encoded by g.208018.CDS.346 or g.208018.CDS.385 or g.208018.CDS.339 or g.208018.CDS.2772 or g.208018.CDS.3044 or g.208018.CDS.2424 or g.208018.CDS.3389 or g.208018.CDS.35 or g.208018.CDS.222 or g.208018.CDS.533 or g.208018.CDS.3482 or g.208018.CDS.2105 or g.208018.CDS.3276 or g.208018.CDS.19 or g.208018.CDS.2562 or g.208018.CDS.3102 or g.208018.CDS.1860 or g.208018.CDS.616 or g.208018.CDS.20 or g.208018.CDS.2240 or g.208018.CDS.449 or g.208018.CDS.963 or g.208018.CDS.2540 or g.208018.CDS.2450 or g.208018.CDS.2909 or g.208018.CDS.1551 or g.208018.CDS.2567 or g.208018.CDS.1879 or g.208018.CDS.1809 or g.208018.CDS.2737 or g.208018.CDS.519 or g.208018.CDS.2169 or g.208018.CDS.1776 or g.208018.CDS.1704 or g.208018.CDS.2612 or g.208018.CDS.3361 or g.208018.CDS.494 or g.208018.CDS.2628 or g.208018.CDS.3136 or g.208018.CDS.483 or g.208018.CDS.561 or g.208018.CDS.196 or g.208018.CDS.1332 or g.208018.CDS.1046 or g.208018.CDS.460 or g.208018.CDS.995 or g.208018.CDS.465 or g.208018.CDS.1217.
- Arbutin 6-phosphate + H2O -> beta-D-glucose 6-phosphate + Hydroquinone in the cytosol. Arbutin 6-phosphate glucohydrolase (EC 3.2.1.86), encoded by (g.208018.CDS.1551 or g.208018.CDS.2567 or g.208018.CDS.1809 or g.208018.CDS.519 or g.208018.CDS.2737 or g.208018.CDS.1879 or g.208018.CDS.3361 or g.208018.CDS.2612 or g.208018.CDS.1704 or g.208018.CDS.494 or g.208018.CDS.2169 or g.208018.CDS.1776 or g.208018.CDS.995 or g.208018.CDS.460 or g.208018.CDS.1332 or g.208018.CDS.1046 or g.208018.CDS.1217 or g.208018.CDS.465 or g.208018.CDS.561 or g.208018.CDS.483 or g.208018.CDS.2628 or g.208018.CDS.3136 or g.208018.CDS.196 or g.208018.CDS.339 or g.208018.CDS.385 or g.208018.CDS.346 or g.208018.CDS.2424 or g.208018.CDS.2772 or g.208018.CDS.3044 or g.208018.CDS.3276 or g.208018.CDS.2105 or g.208018.CDS.2562 or g.208018.CDS.19 or g.208018.CDS.222 or g.208018.CDS.3389 or g.208018.CDS.35 or g.208018.CDS.3482 or g.208018.CDS.533 or g.208018.CDS.2240 or g.208018.CDS.616 or g.208018.CDS.1860 or g.208018.CDS.3102 or g.208018.CDS.20 or g.208018.CDS.2540 or g.208018.CDS.2450 or g.208018.CDS.2909 or g.208018.CDS.963 or g.208018.CDS.449) or (g.208018.CDS.3044 or g.208018.CDS.2772 or g.208018.CDS.2424 or g.208018.CDS.339 or g.208018.CDS.385 or g.208018.CDS.346 or g.208018.CDS.19 or g.208018.CDS.2562 or g.208018.CDS.3276 or g.208018.CDS.2105 or g.208018.CDS.3482 or g.208018.CDS.533 or g.208018.CDS.35 or g.208018.CDS.3389 or g.208018.CDS.222 or g.208018.CDS.2240 or g.208018.CDS.20 or g.208018.CDS.616 or g.208018.CDS.3102 or g.208018.CDS.1860 or g.208018.CDS.2909 or g.208018.CDS.2450 or g.208018.CDS.2540 or g.208018.CDS.449 or g.208018.CDS.963 or g.208018.CDS.2567 or g.208018.CDS.1551 or g.208018.CDS.519 or g.208018.CDS.2737 or g.208018.CDS.1809 or g.208018.CDS.1879 or g.208018.CDS.494 or g.208018.CDS.2612 or g.208018.CDS.3361 or g.208018.CDS.1704 or g.208018.CDS.1776 or g.208018.CDS.2169 or g.208018.CDS.1217 or g.208018.CDS.465 or g.208018.CDS.995 or g.208018.CDS.1046 or g.208018.CDS.1332 or g.208018.CDS.460 or g.208018.CDS.196 or g.208018.CDS.561 or g.208018.CDS.483 or g.208018.CDS.2628 or g.208018.CDS.3136).
- Ethanol + NAD+ <-> Acetaldehyde + H+ + NADH in the cytosol. alcohol dehydrogenase (ethanol) (EC 1.1.1.1, 1.1.1.71), encoded by g.208018.CDS.965 or g.208018.CDS.965.
- Acetaldehyde + H2O + NAD+ -> Acetate + 2 H+ + NADH in the cytosol. Aldehyde Dehydrogenase (Acetaldehyde, NAD) (EC 1.2.1.3, 1.2.1.5), encoded by g.208018.CDS.1521.
- 6-Phospho-beta-D-glucosyl-(1,4)-D-glucose + H2O -> D-Glucose 6-phosphate + D-glucose in the cytosol. 6-phospho-beta-glucosidase (EC 3.2.1.86), encoded by (g.208018.CDS.963 or g.208018.CDS.449 or g.208018.CDS.2909 or g.208018.CDS.2450 or g.208018.CDS.2540 or g.208018.CDS.20 or g.208018.CDS.1860 or g.208018.CDS.3102 or g.208018.CDS.616 or g.208018.CDS.2240 or g.208018.CDS.533 or g.208018.CDS.3482 or g.208018.CDS.3389 or g.208018.CDS.222 or g.208018.CDS.35 or g.208018.CDS.19 or g.208018.CDS.2562 or g.208018.CDS.2105 or g.208018.CDS.3276 or g.208018.CDS.2772 or g.208018.CDS.3044 or g.208018.CDS.2424 or g.208018.CDS.346 or g.208018.CDS.385 or g.208018.CDS.339 or g.208018.CDS.196 or g.208018.CDS.2628 or g.208018.CDS.483 or g.208018.CDS.3136 or g.208018.CDS.561 or g.208018.CDS.465 or g.208018.CDS.1217 or g.208018.CDS.1332 or g.208018.CDS.460 or g.208018.CDS.1046 or g.208018.CDS.995 or g.208018.CDS.1776 or g.208018.CDS.2169 or g.208018.CDS.494 or g.208018.CDS.1704 or g.208018.CDS.2612 or g.208018.CDS.3361 or g.208018.CDS.1879 or g.208018.CDS.2737 or g.208018.CDS.519 or g.208018.CDS.1809 or g.208018.CDS.2567 or g.208018.CDS.1551) or (g.208018.CDS.1776 or g.208018.CDS.2169 or g.208018.CDS.494 or g.208018.CDS.1704 or g.208018.CDS.3361 or g.208018.CDS.2612 or g.208018.CDS.196 or g.208018.CDS.2628 or g.208018.CDS.483 or g.208018.CDS.3136 or g.208018.CDS.561 or g.208018.CDS.465 or g.208018.CDS.1217 or g.208018.CDS.1332 or g.208018.CDS.460 or g.208018.CDS.1046 or g.208018.CDS.995 or g.208018.CDS.2567 or g.208018.CDS.1551 or g.208018.CDS.1879 or g.208018.CDS.2737 or g.208018.CDS.519 or g.208018.CDS.1809 or g.208018.CDS.20 or g.208018.CDS.1860 or g.208018.CDS.3102 or g.208018.CDS.616 or g.208018.CDS.2240 or g.208018.CDS.449 or g.208018.CDS.963 or g.208018.CDS.2909 or g.208018.CDS.2450 or g.208018.CDS.2540 or g.208018.CDS.3044 or g.208018.CDS.2772 or g.208018.CDS.2424 or g.208018.CDS.346 or g.208018.CDS.385 or g.208018.CDS.339 or g.208018.CDS.533 or g.208018.CDS.3482 or g.208018.CDS.35 or g.208018.CDS.3389 or g.208018.CDS.222 or g.208018.CDS.2562 or g.208018.CDS.19 or g.208018.CDS.3276 or g.208018.CDS.2105).
- beta D-glucose <-> D-glucose in the cytosol. aldose 1-epimerase (glucose), reversible (EC 5.1.3.3), encoded by g.208018.CDS.1402.
- ATP + D-glucose -> ADP + D-Glucose 6-phosphate + H+ in the cytosol. Hexokinase (D-Glucose:ATP) (EC 2.7.1.1, 2.7.1.2), encoded by g.208018.CDS.2266.
- D-Glycerate 2-phosphate <-> H2O + Phosphoenolpyruvate in the cytosol. Enolase (EC 4.2.1.11), encoded by g.208018.CDS.1820 or g.208018.CDS.820.
- ADP + H+ + Phosphoenolpyruvate -> ATP + Pyruvate in the cytosol. Pyruvate Kinase (EC 2.7.1.40), encoded by g.208018.CDS.2370.
- L-lactate + NAD+ <-> H+ + NADH + Pyruvate in the cytosol. L-Lactate Dehydrogenase (EC 1.1.1.27), encoded by (g.208018.CDS.94 or g.208018.CDS.992 or g.208018.CDS.1788) or (g.208018.CDS.992 or g.208018.CDS.94 or g.208018.CDS.1788).
- ATP + phosphate + Pyruvate -> AMP + H+ + Phosphoenolpyruvate + Diphosphate in the cytosol. Pyruvate,phosphate dikinase. (EC 2.7.9.1), encoded by g.208018.CDS.2016.
- ATP + D-Fructose 1-phosphate -> ADP + D-Fructose 1,6-bisphosphate + H+ in the cytosol. fructose-1-phosphate kinase (EC 2.7.1.56), encoded by ((g.208018.CDS.226 or g.208018.CDS.696) and unknown gene) or g.208018.CDS.1411.
- ATP + D-Glucose 1-phosphate + H+ -> ADP alpha-D-glucoside(2-) + Diphosphate in the cytosol. glucose-1-phosphate adenylyltransferase (EC 2.7.7.27), encoded by g.208018.CDS.1861 and g.208018.CDS.1439.
- ATP + beta D-glucose -> ADP + beta-D-glucose 6-phosphate + H+ in the cytosol. ATPD-glucose 6-phosphotransferase (EC 2.7.1.1), encoded by g.208018.CDS.2266.
- dihydrolipoamide + NAD+ -> H+ + lipoamide + NADH in the cytosol. pyruvate dehydrogenase (dihydrolipoamide dehydrogenase) (EC 1.8.1.4), encoded by g.208018.CDS.1011.
- GTP + Oxaloacetate -> CO2 + GDP + Phosphoenolpyruvate in the cytosol. Phosphoenolpyruvate Carboxykinase (GTP) (EC 4.1.1.32), encoded by g.208018.CDS.761.
- ATP + D-Tagatose 6-phosphate -> ADP + H+ + D-Tagatose 1,6-biphosphate in the cytosol. Phosphofructokinase (EC 2.7.1.11), encoded by (unknown gene and (g.208018.CDS.696 or g.208018.CDS.226)) or (g.208018.CDS.2197 or g.208018.CDS.1864 or g.208018.CDS.2937 or g.208018.CDS.2739) or g.208018.CDS.1411.
- D-Glyceraldehyde + H2O + NAD+ <-> D-glycerate + 2 H+ + NADH in the cytosol. D-Glyceraldehyde:NAD+ Oxidoreductase Ec:1.2.1.3, encoded by g.208018.CDS.1521.